# Pyruvate metabolism - Macaca mulatta (rhesus monkey)
KEGG pathway mcc00620
Organism: Macaca mulatta (rhesus monkey) (Eukaryotes > Animals > Mammals > Primates)
Projected from a reference pathway through KEGG orthologs, so not all of it need apply to this organism.
Class: Metabolism > Carbohydrate metabolism

[Pyruvate oxidation, pyruvate => acetyl-CoA (module M00307, complete in this genome)]
1) Pyruvate + Thiamin diphosphate => 2-(alpha-Hydroxyethyl)thiamine diphosphate. Pyruvate + Thiamin diphosphate <=> 2-(alpha-Hydroxyethyl)thiamine diphosphate + CO2 (R00014, EC 1.2.4.1). Catalysed by pyruvate dehydrogenase E1 component subunit alpha: PDHA1 (100423990), PDHA2 (709359); pyruvate dehydrogenase E1 component subunit beta: PDHB (574227).
2) 2-(alpha-Hydroxyethyl)thiamine diphosphate + Enzyme N6-(lipoyl)lysine <=> [Dihydrolipoyllysine-residue acetyltransferase] S-acetyldihydrolipoyllysine + Thiamin diphosphate (R03270, EC 1.2.4.1). Catalysed by pyruvate dehydrogenase E1 component subunit alpha: PDHA1, PDHA2; pyruvate dehydrogenase E1 component subunit beta: PDHB.
3) [Dihydrolipoyllysine-residue acetyltransferase] S-acetyldihydrolipoyllysine <=> Acetyl-CoA + Enzyme N6-(dihydrolipoyl)lysine. Acetyl-CoA + Enzyme N6-(dihydrolipoyl)lysine <=> CoA + [Dihydrolipoyllysine-residue acetyltransferase] S-acetyldihydrolipoyllysine (R02569, EC 2.3.1.12). Catalysed by pyruvate dehydrogenase E2 component (dihydrolipoyllysine-residue acetyltransferase): DLAT (710930).
  Alternative to steps 1-3: Pyruvate => Acetyl-CoA. Pyruvate + CoA + NAD+ <=> Acetyl-CoA + CO2 + NADH + H+ (R00209, EC 1.2.1.104). Catalysed by pyruvate dehydrogenase E1 component subunit alpha: PDHA1, PDHA2; pyruvate dehydrogenase E1 component subunit beta: PDHB; dihydrolipoyl dehydrogenase: DLD (700494); pyruvate dehydrogenase E2 component (dihydrolipoyllysine-residue acetyltransferase): DLAT.
4) Enzyme N6-(dihydrolipoyl)lysine <=> Enzyme N6-(lipoyl)lysine. Enzyme N6-(dihydrolipoyl)lysine + NAD+ <=> Enzyme N6-(lipoyl)lysine + NADH + H+ (R07618, EC 1.8.1.4). Catalysed by dihydrolipoyl dehydrogenase: DLD.

[Further reactions]
  (S)-Malate <=> Pyruvate + CO2. (S)-Malate + NADP+ <=> Pyruvate + CO2 + NADPH + H+ (R00216, EC 1.1.1.40). Catalysed by malate dehydrogenase (oxaloacetate-decarboxylating)(NADP+): ME1 (694739), ME3 (704422).
  Oxaloacetate <=> (S)-Malate. (S)-Malate + NAD+ <=> Oxaloacetate + NADH + H+ (R00342, EC 1.1.1.37). Catalysed by malate dehydrogenase: MDH1 (694703); malate dehydrogenase: MDH2 (719983).
  Phosphoenolpyruvate => Pyruvate. ATP + Pyruvate <=> ADP + Phosphoenolpyruvate (R00200, EC 2.7.1.40). Catalysed by pyruvate kinase: PKM (697742), 710798; pyruvate kinase isozymes R/L: PKLR (719152).
  Acetyl phosphate => Acetate. Acetyl phosphate + H2O <=> Acetate + Orthophosphate (R00317, EC 3.6.1.7). Catalysed by acylphosphatase: 697471, ACYP1 (701268), ACYP2 (716728).
  Acetyl-CoA => Acetate. Acetyl-CoA + H2O <=> CoA + Acetate (R00227, EC 3.1.2.1). Catalysed by acetyl-CoA hydrolase: ACOT12 (711665).
  Acetate <=> Acetyl adenylate. ATP + Acetate <=> Diphosphate + Acetyl adenylate (R00316, EC 6.2.1.1). Catalysed by acetyl-CoA synthetase: ACSS1 (705060), ACSS2 (706703).
  Acetyl adenylate <=> Acetyl-CoA. Acetyl adenylate + CoA <=> AMP + Acetyl-CoA (R00236, EC 6.2.1.1). Catalysed by acetyl-CoA synthetase: ACSS1, ACSS2.
  Acetyl-CoA => Acetoacetyl-CoA. 2 Acetyl-CoA <=> CoA + Acetoacetyl-CoA (R00238, EC 2.3.1.9). Catalysed by acetyl-CoA C-acetyltransferase: ACAT2 (100427660), ACAT1 (707653).
  (S)-Malate <=> Pyruvate. (S)-Malate + NAD+ <=> Pyruvate + CO2 + NADH + H+ (R00214, EC 1.1.1.38). Catalysed by malate dehydrogenase (oxaloacetate-decarboxylating): ME2 (711129).
  Pyruvate => Oxaloacetate. ATP + Pyruvate + HCO3- <=> ADP + Orthophosphate + Oxaloacetate (R00344, EC 6.4.1.1). Catalysed by pyruvate carboxylase: PC (713103).
  Acetyl-CoA => Malonyl-CoA. ATP + Acetyl-CoA + HCO3- <=> ADP + Orthophosphate + Malonyl-CoA (R00742, EC 6.4.1.2). Catalysed by acetyl-CoA carboxylase / biotin carboxylase 2: ACACB (706909); acetyl-CoA carboxylase / biotin carboxylase 1: ACACA (714218).
  (R)-Lactate => Pyruvate. (R)-Lactate + 2 Ferricytochrome c <=> Pyruvate + 2 Ferrocytochrome c + 2 H+ (R00197, EC 1.1.2.4). Catalysed by D-lactate dehydrogenase (cytochrome): LDHD (713589).
  Phosphoenolpyruvate => Pyruvate. Nucleoside triphosphate + Pyruvate <=> NDP + Phosphoenolpyruvate (R02320, EC 2.7.1.40). Catalysed by pyruvate kinase: PKM, 710798; pyruvate kinase isozymes R/L: PKLR.
  Oxaloacetate <=> Phosphoenolpyruvate. GTP + Oxaloacetate <=> GDP + Phosphoenolpyruvate + CO2 (R00431, EC 4.1.1.32). Catalysed by phosphoenolpyruvate carboxykinase (GTP): PCK1 (696207), PCK2 (714922).
  Oxaloacetate <=> Phosphoenolpyruvate. ITP + Oxaloacetate <=> IDP + Phosphoenolpyruvate + CO2 (R00726, EC 4.1.1.32). Catalysed by phosphoenolpyruvate carboxykinase (GTP): PCK1, PCK2.
  (S)-Malate <=> Fumarate. (S)-Malate <=> Fumarate + H2O (R01082, EC 4.2.1.2). Catalysed by fumarate hydratase, class II: FH (707542).
  (S)-Lactate <=> Pyruvate. (S)-Lactate + NAD+ <=> Pyruvate + NADH + H+ (R00703, EC 1.1.1.27). Catalysed by L-lactate dehydrogenase: LDHC (693731), LDHAL6A (693907), LDHA (694309), 696854, LDHAL6B (702403), LDHB (706110), 712268.
  Ethanol <=> Acetaldehyde. Ethanol + NADP+ <=> Acetaldehyde + NADPH + H+ (R00746, EC 1.1.1.2). Catalysed by alcohol dehydrogenase (NADP+): AKR1A1 (693380).
  Acetaldehyde <=> Acetate. Acetaldehyde + NAD+ + H2O <=> Acetate + NADH + H+ (R00710, EC 1.2.1.3). Catalysed by aldehyde dehydrogenase (NAD+): ALDH3A2 (703661), ALDH2 (713451), ALDH1B1 (716092); aldehyde dehydrogenase family 9 member A1: ALDH9A1 (695383); aldehyde dehydrogenase family 7 member A1: ALDH7A1 (702749).
  Ethanol <=> Acetaldehyde. Ethanol + NAD+ <=> Acetaldehyde + NADH + H+ (R00754, EC 1.1.1.1). Catalysed by S-(hydroxymethyl)glutathione dehydrogenase / alcohol dehydrogenase: ADH5 (707258); alcohol dehydrogenase 1/7: ADH1A1 (100424103), ADH1A2 (707682), ADH1B (707908), ADH7 (708520), ADH1C (711061); alcohol dehydrogenase 6: ADH6 (707585); alcohol dehydrogenase 4: ADH4 (707367).
  (R)-S-Lactoylglutathione => (R)-Lactate. (R)-S-Lactoylglutathione + H2O <=> Glutathione + (R)-Lactate (R01736, EC 3.1.2.6). Catalysed by hydroxyacylglutathione hydrolase: HAGH (703206).
  (R)-Lactaldehyde <=> Methylglyoxal. (R)-Lactaldehyde + NAD+ <=> Methylglyoxal + NADH + H+ (R02527, EC 1.1.1.79). Catalysed by glyoxylate/hydroxypyruvate reductase: GRHPR (694185).
  (R)-S-Lactoylglutathione <=> Methylglyoxal. (R)-S-Lactoylglutathione <=> Glutathione + Methylglyoxal (R02530, EC 4.4.1.5). Catalysed by lactoylglutathione lyase: GLO1 (719518).

[Other genes on the map]
  114669848: oxaloacetate tautomerase [K29029; EC 5.3.2.2]
  704637: oxaloacetate tautomerase [K29029; EC 5.3.2.2]
  706967: oxaloacetate tautomerase [K29029; EC 5.3.2.2]

[Compounds on the reference map, across all species]
Pyruvate; Acetyl-CoA; Acetate; Oxaloacetate; Succinate; Formate; Thiamin diphosphate; Phosphoenolpyruvate; Malonyl-CoA; Acetaldehyde; Fumarate; (S)-Malate; (S)-Lactate; Acetyl phosphate; (R)-Lactate; Acetoacetyl-CoA; (S)-Lactaldehyde; Ethanol; Methylglyoxal; (R)-Lactaldehyde; (R)-2-Hydroxybutane-1,2,4-tricarboxylate; (R)-2-Ethylmalate; alpha-Isopropylmalate; Acetylenedicarboxylate; (R)-S-Lactoylglutathione; 2-Hydroxyethylenedicarboxylate; 2-(alpha-Hydroxyethyl)thiamine diphosphate; Acetyl adenylate; 2-Propylmalate; Enzyme N6-(lipoyl)lysine; Enzyme N6-(dihydrolipoyl)lysine; [Dihydrolipoyllysine-residue acetyltransferase] S-acetyldihydrolipoyllysine

[Modules complete in this genome]
  Pyruvate oxidation, pyruvate => acetyl-CoA (M00307)

[Related pathways]
  Glycolysis / Gluconeogenesis; Citrate cycle (TCA cycle); Fatty acid biosynthesis; Alanine, aspartate and glutamate metabolism; Glycine, serine and threonine metabolism; Valine, leucine and isoleucine biosynthesis; Glyoxylate and dicarboxylate metabolism; Propanoate metabolism; Butanoate metabolism; Nicotinate and nicotinamide metabolism

[References]
  Nishizuka Y et al. [Cellular Functions and Metabolic Maps] (In Japanese) Tokyo Kagaku Dojin (1997)
